Selenocysteinyl-tRNA(Sec) biosynthesis in Vagococcus martis

Class: Aminoacyl-tRNA biosynthesis. Proteins placed by automatic annotation (unreviewed entries).

Sub-pathway: L-seryl-tRNA(Sec) from L-serine and tRNA(Sec)
Step 1 of 1: serine--tRNA ligase (EC 6.1.1.11). Genes: serS (BW731_05710, A0A1V4DHL0)
  tRNA(Sec) + L-serine + ATP = L-seryl-tRNA(Sec) + AMP + diphosphate + H(+) [RHEA:42580]
  tRNA(Ser) + L-serine + ATP = L-seryl-tRNA(Ser) + AMP + diphosphate + H(+) [RHEA:12292]
